One subsystem of EMBL GEMs Pseudomonas jinjuensis JCM 21621, a genome-scale metabolic model of Pseudomonas jinjuensis JCM 21621: 21 reactions and 24 genes.
The model file names no subsystems; reactions are grouped by the subsystem or pathway that their identifiers have in BiGG, VMH, KEGG or MetaCyc, so a group may be only a fragment of its pathway.

1. Adenylosuccinate synthase, EC 6.3.4.4
   L-Aspartate + GTP + IMP => N6-(1,2-Dicarboxyethyl)-AMP + GDP + 2 H+ + Phosphate  (cytosol)
   Genes: WP_084314007.1

2. Adenylsuccinate lyase, EC 4.3.2.2
   N6-(1,2-Dicarboxyethyl)-AMP <=> AMP + Fumarate  (cytosol)
   Genes: WP_084311105.1

3. Adenylosuccinate lyase, EC 4.3.2.2
   (S)-2-[5-Amino-1-(5-phospho-D-ribosyl)imidazole-4-carboxamido]succinate <=> 5-Amino-1-(5-Phospho-D-ribosyl)imidazole-4-carboxamide + Fumarate  (cytosol)
   Genes: WP_084311105.1

4. Phosphoribosylaminoimidazolecarboxamide formyltransferase, EC 2.1.2.3
   10-Formyltetrahydrofolate + 5-Amino-1-(5-Phospho-D-ribosyl)imidazole-4-carboxamide <=> 5-Formamido-1-(5-phospho-D-ribosyl)imidazole-4-carboxamide + 5,6,7,8-Tetrahydrofolate  (cytosol)
   Genes: WP_084313348.1

5. IMP cyclohydrolase, EC 3.5.4.10
   H2O + IMP <=> 5-Formamido-1-(5-phospho-D-ribosyl)imidazole-4-carboxamide  (cytosol)
   Genes: WP_084313348.1

6. Phosphoribosylglycinamide formyltransferase, EC 2.1.2.2
   10-Formyltetrahydrofolate + N1-(5-Phospho-D-ribosyl)glycinamide <=> N2-Formyl-N1-(5-phospho-D-ribosyl)glycinamide + H+ + 5,6,7,8-Tetrahydrofolate  (cytosol)
   Genes: WP_084309854.1

7. Phosphoribosylformylglycinamidine synthase, EC 6.3.5.3
   ATP + N2-Formyl-N1-(5-phospho-D-ribosyl)glycinamide + L-Glutamine + H2O => ADP + 2-(Formamido)-N1-(5-phospho-D-ribosyl)acetamidine + L-Glutamate + H+ + Phosphate  (cytosol)
   Genes: WP_084315099.1

8. Phosphoribosylaminoimidazole synthase, EC 6.3.3.1
   ATP + 2-(Formamido)-N1-(5-phospho-D-ribosyl)acetamidine => ADP + 5-amino-1-(5-phospho-D-ribosyl)imidazole + 2 H+ + Phosphate  (cytosol)
   Genes: WP_084309855.1

9. Aspartate carbamoyltransferase, EC 2.1.3.2
   L-Aspartate + Carbamoyl phosphate => N-Carbamoyl-L-aspartate + H+ + Phosphate  (cytosol)
   Genes: WP_084312957.1

10. Dihydroorotase, EC 3.5.2.3
   (S)-Dihydroorotate + H2O <=> N-Carbamoyl-L-aspartate + H+  (cytosol)
   Genes: WP_084312959.1 or WP_084315249.1

11. CTP synthase (glutamine), EC 6.3.4.2
   ATP + L-Glutamine + H2O + UTP => ADP + CTP + L-Glutamate + 2 H+ + Phosphate  (cytosol)
   Genes: WP_084310047.1

12. Dihydoorotic acid dehydrogenase  irreversible, EC 1.3.99.11
   (S)-Dihydroorotate + O2 => Hydrogen peroxide + Orotate  (cytosol)
   Genes: WP_084309978.1

13. Orotate phosphoribosyltransferase, EC 2.4.2.10
   Orotidine 5'-phosphate + Diphosphate <=> Orotate + 5-Phospho-alpha-D-ribose 1-diphosphate  (cytosol)
   Genes: WP_084314837.1

14. Glutamine phosphoribosyldiphosphate amidotransferase, EC 2.4.2.14
   L-Glutamine + H2O + 5-Phospho-alpha-D-ribose 1-diphosphate => L-Glutamate + Diphosphate + 5-Phospho-beta-D-ribosylamine  (cytosol)
   Genes: WP_084311383.1

15. Phosphoribosylglycinamide synthase, EC 6.3.4.13
   ATP + Glycine + 5-Phospho-beta-D-ribosylamine <=> ADP + N1-(5-Phospho-D-ribosyl)glycinamide + H+ + Phosphate  (cytosol)
   Genes: WP_084313347.1

16. GAR transformylase-T, EC 2.1.2.-
   ATP + Formate + N1-(5-Phospho-D-ribosyl)glycinamide => ADP + N2-Formyl-N1-(5-phospho-D-ribosyl)glycinamide + H+ + Phosphate  (cytosol)
   Genes: WP_084315107.1

17. IMP dehydrogenase, EC 1.1.1.205
   H2O + IMP + NAD+ => H+ + NADH + Xanthosine 5'-phosphate  (cytosol)
   Genes: WP_084310620.1 or WP_084311583.1 or WP_084315094.1

18. GMP synthase, EC 6.3.5.2
   ATP + Ammonium + Xanthosine 5'-phosphate => AMP + GMP + 2 H+ + Diphosphate  (cytosol)
   Genes: WP_084310454.1 or WP_084310460.1 or WP_084312495.1

19. GMP synthase, EC 6.3.5.2
   ATP + L-Glutamine + H2O + Xanthosine 5'-phosphate => AMP + L-Glutamate + GMP + 2 H+ + Diphosphate  (cytosol)
   Genes: WP_084310454.1 or WP_084310460.1 or WP_084312495.1 or WP_084315095.1

20. Orotidine-5'-phosphate decarboxylase, EC 4.1.1.23
   H+ + Orotidine 5'-phosphate => CO2 + UMP  (cytosol)
   Genes: WP_084310836.1

21. Phosphoribosylaminoimidazolesuccinocarboxamide synthase, EC 6.3.2.6
   5-amino-1-(5-phospho-D-ribosyl)imidazole-4-carboxylate + L-Aspartate + ATP => (S)-2-[5-Amino-1-(5-phospho-D-ribosyl)imidazole-4-carboxamido]succinate + ADP + H+ + Phosphate  (cytosol)
   Genes: WP_084309894.1

Subsystem: Purine and Pyrimidine Biosynthesis